AGORA2 Klebsiella oxytoca CAV1335: Valine, leucine, and isoleucine metabolism
Organism: Klebsiella oxytoca CAV1335
29 reactions and 31 genes.
Reactions are grouped by the subsystem they have in other AGORA2 strains.

1. (R)-2,3-Dihydroxy-3-methylpentanoate:NADP+ oxidoreductase (23DHMPO), EC 1.1.1.86
   (R)-2,3-Dihydroxy-3-methylpentanoate + Nicotinamide adenine dinucleotide phosphate ⇌ (R)-3-Hydroxy-3-methyl-2-oxopentanoate + proton + Nicotinamide adenine dinucleotide phosphate - reduced  (cytoplasm)
   Genes: Klebsiella_oxytoca_CAV1335__.RAST.CDS.3338

2. (S)-2-Aceto-2-hydroxybutanoate isomerase (2AHBUTI), EC 1.1.1.86, 5.4.99.3
   (S)-2-Aceto-2-hydroxybutanoate ⇌ (R)-3-Hydroxy-3-methyl-2-oxopentanoate  (cytoplasm)
   Genes: Klebsiella_oxytoca_CAV1335__.RAST.CDS.3338

3. acyl-CoA dehydrogenase (Isobutiryl-CoA) (ACOADH2), EC 1.3.8.1
   2 isobutyryl-CoA(4-) + O2 → 2 2-Methylprop-2-enoyl-CoA + 2 Water  (cytoplasm)
   Genes: Klebsiella_oxytoca_CAV1335__.RAST.CDS.2453 or Klebsiella_oxytoca_CAV1335__.RAST.CDS.113

4. dihydroxy-acid dehydratase (2,3-dihydroxy-3-methylbutanoate) (DHAD1), EC 4.2.1.9
   (R)-2,3-Dihydroxy-3-methylbutanoate → 3-methyl-2-oxobutanoate + Water  (cytoplasm)
   Genes: Klebsiella_oxytoca_CAV1335__.RAST.CDS.5741 or Klebsiella_oxytoca_CAV1335__.RAST.CDS.3342

5. 3-methyl-2-oxobutanoate synthase (3MOBS), EC 2.3.3.13, 4.1.3.12
   3-Carboxy-3-hydroxy-4-methylpentanoate + Coenzyme A + proton ⇌ 3-methyl-2-oxobutanoate + Acetyl-CoA + Water  (cytoplasm)
   Genes: Klebsiella_oxytoca_CAV1335__.RAST.CDS.2624 or Klebsiella_oxytoca_CAV1335__.RAST.CDS.4890

6. Valine Transaminase (VALTA), EC 2.6.1.42, 2.6.1.6
   2-Oxoglutarate + L-valine ⇌ 3-methyl-2-oxobutanoate + L-glutamate  (cytoplasm)
   Genes: Klebsiella_oxytoca_CAV1335__.RAST.CDS.3343

7. Valine-pyruvate aminotransferase, reversible (VPAMTr), EC 2.6.1.66
   Pyruvate + L-valine ⇌ 3-methyl-2-oxobutanoate + L-alanine  (cytoplasm)
   Genes: Klebsiella_oxytoca_CAV1335__.RAST.CDS.3740

8. Isoleucine Transaminase (ILETA), EC 2.6.1.42
   2-Oxoglutarate + L-isoleucine ⇌ 3-methyl-2-oxopentanoate + L-glutamate  (cytoplasm)
   Genes: Klebsiella_oxytoca_CAV1335__.RAST.CDS.3343

9. 2-oxoisovalerate dehydrogenase (acylating; 3-methyl-2-oxopentanoate) (OIVD3), EC 1.2.1.25
   3-methyl-2-oxopentanoate + Coenzyme A + Nicotinamide adenine dinucleotide → 2-methylbutanoyl-CoA(4-) + Carbon dioxide + Nicotinamide adenine dinucleotide - reduced  (cytoplasm)

10. (S)-2-methylbutanoyl-CoA:oxygen 2,3-oxidoreductase (ACOAD20), EC 1.3.8.1
   2 2-methylbutanoyl-CoA(4-) + O2 → 2 2-methylcrotonoyl-CoA(4-) + 2 Water  (cytoplasm)
   Genes: Klebsiella_oxytoca_CAV1335__.RAST.CDS.2453 or Klebsiella_oxytoca_CAV1335__.RAST.CDS.113

11. Leucine Transaminase (LEUTA), EC 2.6.1.42, 2.6.1.6, 2.6.1.67
   2-Oxoglutarate + L-leucine ⇌ 4-methyl-2-oxopentanoate + L-glutamate  (cytoplasm)
   Genes: Klebsiella_oxytoca_CAV1335__.RAST.CDS.3343

12. 2-oxoisovalerate dehydrogenase (acylating; 4-methyl-2-oxopentaoate) (OIVD1r), EC 1.2.1.25
   4-methyl-2-oxopentanoate + Coenzyme A + Nicotinamide adenine dinucleotide ⇌ Carbon dioxide + Isovaleryl-CoA + Nicotinamide adenine dinucleotide - reduced  (cytoplasm)

13. Dihydroxy-acid dehydratase (2,3-dihydroxy-3-methylpentanoate) (DHAD2), EC 4.2.1.9
   (R)-2,3-Dihydroxy-3-methylpentanoate → 3-methyl-2-oxopentanoate + Water  (cytoplasm)
   Genes: Klebsiella_oxytoca_CAV1335__.RAST.CDS.3342 or Klebsiella_oxytoca_CAV1335__.RAST.CDS.5741

14. 3 hydroxyisobutyrate dehydrogenase (HIBD), EC 1.1.1.31
   3-hydroxy-2-methylpropanoate + Nicotinamide adenine dinucleotide → 2-methyl-3-oxopropanoate + proton + Nicotinamide adenine dinucleotide - reduced  (cytoplasm)
   Genes: Klebsiella_oxytoca_CAV1335__.RAST.CDS.5264 or Klebsiella_oxytoca_CAV1335__.RAST.CDS.3262

15. methylmalonate-semialdehyde dehydrogenase (MMSAD1), EC 1.2.1.27
   2-methyl-3-oxopropanoate + Coenzyme A + Nicotinamide adenine dinucleotide → Carbon dioxide + Nicotinamide adenine dinucleotide - reduced + Propanoyl-CoA  (cytoplasm)
   Genes: Klebsiella_oxytoca_CAV1335__.RAST.CDS.2990 or Klebsiella_oxytoca_CAV1335__.RAST.CDS.2940

16. 3-isopropylmalate dehydrogenase (EC 1.1.1.85) (IPMDr)
   3-Carboxy-2-hydroxy-4-methylpentanoate + Nicotinamide adenine dinucleotide ⇌ 3-Carboxy-4-methyl-2-oxopentanoate + proton + Nicotinamide adenine dinucleotide - reduced  (cytoplasm)
   Genes: Klebsiella_oxytoca_CAV1335__.RAST.CDS.2625

17. 3-isopropylmalate dehydratase (IPPMIa), EC 4.2.1.33
   3-Carboxy-2-hydroxy-4-methylpentanoate ⇌ 2-Isopropylmaleate + Water  (cytoplasm)
   Genes: Klebsiella_oxytoca_CAV1335__.RAST.CDS.2627 or Klebsiella_oxytoca_CAV1335__.RAST.CDS.2626 or (Klebsiella_oxytoca_CAV1335__.RAST.CDS.2626 and Klebsiella_oxytoca_CAV1335__.RAST.CDS.2627)

18. 2-isopropylmalate hydratase (IPPMIb), EC 4.2.1.33
   2-Isopropylmaleate + Water ⇌ 3-Carboxy-3-hydroxy-4-methylpentanoate  (cytoplasm)
   Genes: Klebsiella_oxytoca_CAV1335__.RAST.CDS.2627 or Klebsiella_oxytoca_CAV1335__.RAST.CDS.2626 or (Klebsiella_oxytoca_CAV1335__.RAST.CDS.2626 and Klebsiella_oxytoca_CAV1335__.RAST.CDS.2627)

19. ketol-acid reductoisomerase (2,3-dihydroxy-3-methylbutanoate) (KARA1), EC 1.1.1.86
   (R)-2,3-Dihydroxy-3-methylbutanoate + Nicotinamide adenine dinucleotide phosphate ⇌ (S)-2-Acetolactate + proton + Nicotinamide adenine dinucleotide phosphate - reduced  (cytoplasm)
   Genes: Klebsiella_oxytoca_CAV1335__.RAST.CDS.3338

20. 2-Acetolactate pyruvate-lyase (carboxylating) (ACLS_b), EC 2.2.1.6
   (S)-2-Acetolactate + Thiamine diphosphate ⇌ Hydroxy ethyl Thiamin diphosphate + Pyruvate  (cytoplasm)
   Genes: ((Klebsiella_oxytoca_CAV1335__.RAST.CDS.3604 or Klebsiella_oxytoca_CAV1335__.RAST.CDS.3345 or Klebsiella_oxytoca_CAV1335__.RAST.CDS.2621) and (Klebsiella_oxytoca_CAV1335__.RAST.CDS.3605 or Klebsiella_oxytoca_CAV1335__.RAST.CDS.3344 or Klebsiella_oxytoca_CAV1335__.RAST.CDS.2620)) or Klebsiella_oxytoca_CAV1335__.RAST.CDS.147

21. (S)-2-Aceto-2-hydroxybutanoate pyruvate-lyase (carboxylating) (ACHBPL), EC 2.2.1.6
   2-Oxobutanoate + Hydroxy ethyl Thiamin diphosphate ⇌ (S)-2-Aceto-2-hydroxybutanoate + Thiamine diphosphate  (cytoplasm)
   Genes: (Klebsiella_oxytoca_CAV1335__.RAST.CDS.3604 or Klebsiella_oxytoca_CAV1335__.RAST.CDS.3345 or Klebsiella_oxytoca_CAV1335__.RAST.CDS.2621) and (Klebsiella_oxytoca_CAV1335__.RAST.CDS.3344 or Klebsiella_oxytoca_CAV1335__.RAST.CDS.2620 or Klebsiella_oxytoca_CAV1335__.RAST.CDS.3605)

22. pyruvatethiamin diphosphate acetaldehydetransferase (ACLS_a), EC 2.2.1.6
   proton + Pyruvate + Thiamine diphosphate → Carbon dioxide + Hydroxy ethyl Thiamin diphosphate  (cytoplasm)
   Genes: Klebsiella_oxytoca_CAV1335__.RAST.CDS.5250 or ((Klebsiella_oxytoca_CAV1335__.RAST.CDS.3344 or Klebsiella_oxytoca_CAV1335__.RAST.CDS.2620 or Klebsiella_oxytoca_CAV1335__.RAST.CDS.3605) and (Klebsiella_oxytoca_CAV1335__.RAST.CDS.3345 or Klebsiella_oxytoca_CAV1335__.RAST.CDS.2621 or Klebsiella_oxytoca_CAV1335__.RAST.CDS.3604)) or Klebsiella_oxytoca_CAV1335__.RAST.CDS.147 or Klebsiella_oxytoca_CAV1335__.RAST.CDS.2584

23. Lipoamide synthase (LPAMS), EC 1.2.4.1
   S-Acetyldihydrolipoamide + Thiamine diphosphate → Hydroxy ethyl Thiamin diphosphate + lipoamide  (cytoplasm)
   Genes: Klebsiella_oxytoca_CAV1335__.RAST.CDS.2584

24. (S)-2-Acetolactate isomerase (ALACI), EC 5.4.99.3, 1.1.1.86
   (S)-2-Acetolactate ⇌ 2-Oxo-3-hydroxyisovalerate  (cytoplasm)
   Genes: Klebsiella_oxytoca_CAV1335__.RAST.CDS.3338

25. ketol-acid reductoisomerase (2,3-dihydroxy-3-methylbutanoate) (KARA3), EC 1.1.1.86
   (R)-2,3-Dihydroxy-3-methylbutanoate + Nicotinamide adenine dinucleotide phosphate ⇌ 2-Oxo-3-hydroxyisovalerate + proton + Nicotinamide adenine dinucleotide phosphate - reduced  (cytoplasm)
   Genes: Klebsiella_oxytoca_CAV1335__.RAST.CDS.3338

26. 2-Methylacetyl-CoA thiolase (MACCOAT), EC 2.3.1.16
   2-methylacetoacetyl-CoA(4-) + Coenzyme A → Acetyl-CoA + Propanoyl-CoA  (cytoplasm)
   Genes: Klebsiella_oxytoca_CAV1335__.RAST.CDS.3263 or Klebsiella_oxytoca_CAV1335__.RAST.CDS.5263 or Klebsiella_oxytoca_CAV1335__.RAST.CDS.4585 or Klebsiella_oxytoca_CAV1335__.RAST.CDS.4618

27. Methylmalonyl Coenzyme A Decarboxylase (MMCD), EC 4.1.1.9
   proton + (S)-methylmalonyl-CoA(5-) → Carbon dioxide + Propanoyl-CoA  (cytoplasm)
   Genes: Klebsiella_oxytoca_CAV1335__.RAST.CDS.4483

28. methylmalonate-semialdehyde dehydrogenase (propanol) (MMSAD2), EC 1.2.1.27
   Coenzyme A + Nicotinamide adenine dinucleotide + Propanal → proton + Nicotinamide adenine dinucleotide - reduced + Propanoyl-CoA  (cytoplasm)
   Genes: Klebsiella_oxytoca_CAV1335__.RAST.CDS.4677

29. methylmalonate-semialdehyde dehydrogenase (malonic semialdehyde) (MMSAD3), EC 1.2.1.27
   Coenzyme A + 3-oxopropanoate + Nicotinamide adenine dinucleotide → Acetyl-CoA + Carbon dioxide + Nicotinamide adenine dinucleotide - reduced  (cytoplasm)
   Genes: Klebsiella_oxytoca_CAV1335__.RAST.CDS.2990 or Klebsiella_oxytoca_CAV1335__.RAST.CDS.2940

Genes: Klebsiella_oxytoca_CAV1335__.RAST.CDS.3338, Klebsiella_oxytoca_CAV1335__.RAST.CDS.2624, Klebsiella_oxytoca_CAV1335__.RAST.CDS.4890, Klebsiella_oxytoca_CAV1335__.RAST.CDS.3604, Klebsiella_oxytoca_CAV1335__.RAST.CDS.3345, Klebsiella_oxytoca_CAV1335__.RAST.CDS.2621, Klebsiella_oxytoca_CAV1335__.RAST.CDS.3344, Klebsiella_oxytoca_CAV1335__.RAST.CDS.2620, Klebsiella_oxytoca_CAV1335__.RAST.CDS.3605, Klebsiella_oxytoca_CAV1335__.RAST.CDS.5250, Klebsiella_oxytoca_CAV1335__.RAST.CDS.147, Klebsiella_oxytoca_CAV1335__.RAST.CDS.2584, Klebsiella_oxytoca_CAV1335__.RAST.CDS.2453, Klebsiella_oxytoca_CAV1335__.RAST.CDS.113, Klebsiella_oxytoca_CAV1335__.RAST.CDS.5741, Klebsiella_oxytoca_CAV1335__.RAST.CDS.3342, Klebsiella_oxytoca_CAV1335__.RAST.CDS.5264, Klebsiella_oxytoca_CAV1335__.RAST.CDS.3262, Klebsiella_oxytoca_CAV1335__.RAST.CDS.3343, Klebsiella_oxytoca_CAV1335__.RAST.CDS.2625, Klebsiella_oxytoca_CAV1335__.RAST.CDS.2627, Klebsiella_oxytoca_CAV1335__.RAST.CDS.2626, Klebsiella_oxytoca_CAV1335__.RAST.CDS.3263, Klebsiella_oxytoca_CAV1335__.RAST.CDS.5263, Klebsiella_oxytoca_CAV1335__.RAST.CDS.4585, Klebsiella_oxytoca_CAV1335__.RAST.CDS.4618, Klebsiella_oxytoca_CAV1335__.RAST.CDS.4483, Klebsiella_oxytoca_CAV1335__.RAST.CDS.2990, Klebsiella_oxytoca_CAV1335__.RAST.CDS.2940, Klebsiella_oxytoca_CAV1335__.RAST.CDS.4677, Klebsiella_oxytoca_CAV1335__.RAST.CDS.3740